# Pentose phosphate pathway - Ceratitis capitata (Mediterranean fruit fly)
KEGG pathway ccat00030
Organism: Ceratitis capitata (Mediterranean fruit fly) (Eukaryotes > Animals > Insects > Diptera)
Derived from the reference map by orthology, which does not show that the pathway is active here.
Only part of this genome's gene assignments is listed here.
Class: Metabolism > Carbohydrate metabolism

[Pentose phosphate pathway (Pentose phosphate cycle) (module M00004, complete in this genome)]
Step 1: beta-D-Glucose 6-phosphate => D-Glucono-1,5-lactone 6-phosphate. beta-D-Glucose 6-phosphate + NADP+ <=> D-Glucono-1,5-lactone 6-phosphate + NADPH + H+ (R02736, EC 1.1.1.363, 1.1.1.49). Catalysed by glucose-6-phosphate 1-dehydrogenase: Zw (101453374). Alternatively: beta-D-Glucose 6-phosphate + NAD+ <=> D-Glucono-1,5-lactone 6-phosphate + NADH + H+ (R10907, EC 1.1.1.363). Catalysed by glucose-6-phosphate 1-dehydrogenase: Zw.
Step 2: D-Glucono-1,5-lactone 6-phosphate => 6-Phospho-D-gluconate. D-Glucono-1,5-lactone 6-phosphate + H2O <=> 6-Phospho-D-gluconate (R02035, EC 3.1.1.31). Catalysed by 6-phosphogluconolactonase: 101448493.
Step 3: 6-Phospho-D-gluconate => D-Ribulose 5-phosphate. 6-Phospho-D-gluconate + NADP+ <=> D-Ribulose 5-phosphate + CO2 + NADPH + H+ (R01528, EC 1.1.1.44). Catalysed by 6-phosphogluconate dehydrogenase: Pgd (101451876). Alternatively: 6-Phospho-D-gluconate + NAD+ <=> D-Ribulose 5-phosphate + CO2 + NADH + H+ (R10221, EC 1.1.1.343). Catalysed by 6-phosphogluconate dehydrogenase: Pgd.
Step 4: D-Ribulose 5-phosphate <=> D-Xylulose 5-phosphate (R01529, EC 5.1.3.1). Catalysed by ribulose-phosphate 3-epimerase: Rpe (105664417).
Step 5: From the product of step 3: D-Ribulose 5-phosphate <=> D-Ribose 5-phosphate. D-Ribose 5-phosphate <=> D-Ribulose 5-phosphate (R01056, EC 5.3.1.6). Catalysed by ribose 5-phosphate isomerase A: Rpi (101453168).
Step 6: D-Ribose 5-phosphate + D-Xylulose 5-phosphate <=> Sedoheptulose 7-phosphate + D-Glyceraldehyde 3-phosphate. Sedoheptulose 7-phosphate + D-Glyceraldehyde 3-phosphate <=> D-Ribose 5-phosphate + D-Xylulose 5-phosphate (R01641, EC 2.2.1.1). Catalysed by transketolase: 101453958, 101454855.
Step 7: Sedoheptulose 7-phosphate + D-Glyceraldehyde 3-phosphate <=> D-Erythrose 4-phosphate + D-Fructose 6-phosphate (R08575, EC 2.2.1.2). Catalysed by transaldolase: Taldo (101453598).
Step 8: D-Erythrose 4-phosphate + D-Xylulose 5-phosphate <=> D-Fructose 6-phosphate + D-Glyceraldehyde 3-phosphate. D-Fructose 6-phosphate + D-Glyceraldehyde 3-phosphate <=> D-Erythrose 4-phosphate + D-Xylulose 5-phosphate (R01067, EC 2.2.1.1). Catalysed by transketolase: 101453958, 101454855.
Step 9: D-Fructose 6-phosphate <=> alpha-D-Glucose 6-phosphate. alpha-D-Glucose 6-phosphate <=> D-Fructose 6-phosphate (R13199, EC 5.3.1.9). Catalysed by glucose-6-phosphate isomerase: Pgi (101453773).
Step 10: alpha-D-Glucose 6-phosphate <=> beta-D-Glucose 6-phosphate (R02739, EC 5.3.1.9). Catalysed by glucose-6-phosphate isomerase: Pgi.

[Further reactions]
* D-Fructose 6-phosphate => D-Fructose 1,6-bisphosphate. ATP + D-Fructose 6-phosphate <=> ADP + D-Fructose 1,6-bisphosphate (R00756, EC 2.7.1.11). Catalysed by 6-phosphofructokinase 1: 101458177, Pfk (101463030).
* D-Fructose 1,6-bisphosphate <=> D-Glyceraldehyde 3-phosphate. D-Fructose 1,6-bisphosphate <=> Glycerone phosphate + D-Glyceraldehyde 3-phosphate (R01068, EC 4.1.2.13). Catalysed by fructose-bisphosphate aldolase, class I: Ald1 (101451376), 101451912.
* D-Ribose 5-phosphate <=> 5-Phospho-alpha-D-ribose 1-diphosphate. ATP + D-Ribose 5-phosphate <=> AMP + 5-Phospho-alpha-D-ribose 1-diphosphate (R01049, EC 2.7.6.1). Catalysed by ribose-phosphate pyrophosphokinase: Prps (101451584).
* D-Fructose 1,6-bisphosphate => D-Fructose 6-phosphate. D-Fructose 1,6-bisphosphate + H2O <=> D-Fructose 6-phosphate + Orthophosphate (R00762, EC 3.1.3.11). Catalysed by fructose-1,6-bisphosphatase I: fbp (101461643).
* alpha-D-Glucose 6-phosphate <=> beta-D-Fructose 6-phosphate (R02740, EC 5.3.1.9). Catalysed by glucose-6-phosphate isomerase: Pgi.
* D-Glycerate => 2-Phospho-D-glycerate. D-Glycerate + ATP <=> 2-Phospho-D-glycerate + ADP (R08572, EC 2.7.1.165). Catalysed by glycerate 2-kinase: 101458876.
* D-Glucose => D-Glucono-1,5-lactone. D-Glucose + Quinone <=> D-Glucono-1,5-lactone + Hydroquinone (R00305, EC 1.1.5.9). Catalysed by glucose 1-dehydrogenase (FAD, quinone): Gld (101454164), 105664848.
* D-Ribose <=> D-Ribose 5-phosphate. ATP + D-Ribose <=> ADP + D-Ribose 5-phosphate (R01051, EC 2.7.1.15). Catalysed by ribokinase: 101448889.
* alpha-D-Ribose 1-phosphate <=> D-Ribose 5-phosphate (R01057, EC 5.4.2.2). Catalysed by phosphoglucomutase: Pgm1 (101449044), 101449565, Pgm2a (101455901).
* 2-Deoxy-D-ribose 5-phosphate <=> D-Glyceraldehyde 3-phosphate. 2-Deoxy-D-ribose 5-phosphate <=> D-Glyceraldehyde 3-phosphate + Acetaldehyde (R01066, EC 4.1.2.4). Catalysed by deoxyribose-phosphate aldolase: Dera (101449326).
* Deoxyribose <=> 2-Deoxy-D-ribose 5-phosphate. 2-Deoxy-D-ribose 5-phosphate + ADP <=> Deoxyribose + ATP (R02750, EC 2.7.1.15). Catalysed by ribokinase: 101448889.

[Modules complete in this genome]
* Pentose phosphate pathway (Pentose phosphate cycle) (M00004)
* PRPP biosynthesis, ribose-5P => PRPP (M00005)
* Pentose phosphate pathway, oxidative phase, glucose-6P => ribulose-5P (M00006)
* Pentose phosphate pathway, non-oxidative phase, fructose-6P => ribose-5P (M00007)
